EMBL GEMs Thioalkalivibrio thiocyanoxidans ARh2: Transport, Inner Membrane
Organism: Thioalkalivibrio thiocyanoxidans ARh2
76 reactions and 25 genes.
The model file names no subsystems; reactions are grouped by the subsystem or pathway that their identifiers have in BiGG, VMH, KEGG or MetaCyc, so a group may be only a fragment of its pathway.

1. 1,2 diacylglycerol transport via flipping (periplasm to cytoplasm, n-C12:0)
   1,2-Diacyl-sn-glycerol (didodecanoyl, n-C12:0) [periplasm] -> 1,2-Diacyl-sn-glycerol (didodecanoyl, n-C12:0) [cytosol]

2. 1,2 diacylglycerol transport via flipping (periplasm to cytoplasm, n-C16:1)
   1,2-Diacyl-sn-glycerol (dihexadec-9-enoyl, n-C16:1) [periplasm] -> 1,2-Diacyl-sn-glycerol (dihexadec-9-enoyl, n-C16:1) [cytosol]

3. 2-Acyl-sn-glycero-3-phosphoethanolamine (n-C14:0) transporter via facilitated diffusion (periplasm)
   2-Acyl-sn-glycero-3-phosphoethanolamine (n-C14:0) [periplasm] -> 2-Acyl-sn-glycero-3-phosphoethanolamine (n-C14:0) [cytosol]

4. 2-Acyl-sn-glycero-3-phosphoethanolamine (n-C14:1) transporter via facilitated diffusion (periplasm)
   2-Acyl-sn-glycero-3-phosphoethanolamine (n-C14:1) [periplasm] -> 2-Acyl-sn-glycero-3-phosphoethanolamine (n-C14:1) [cytosol]

5. H+/Isovalerate symport (periplasm)
   H+ [periplasm] + 3-Methylbutanoic acid [periplasm] -> H+ [cytosol] + 3-Methylbutanoic acid [cytosol]
   Genes: WP_019624640.1

6. Na+/Isovalerate symport (periplasm)
   Sodium [periplasm] + 3-Methylbutanoic acid [periplasm] -> Sodium [cytosol] + 3-Methylbutanoic acid [cytosol]
   Genes: WP_019624640.1

7. Acetate reversible transport via proton symport (periplasm)
   Acetate [periplasm] + H+ [periplasm] <-> Acetate [cytosol] + H+ [cytosol]
   Genes: WP_019624640.1

8. Na+/Acetate symport (periplasm)
   Acetate [periplasm] + Sodium [periplasm] <-> Acetate [cytosol] + Sodium [cytosol]
   Genes: WP_019624640.1

9. D-alanyl-D-alanine (DalaDala) transport via ABC system (periplasm)
   ATP [cytosol] + H2O [cytosol] + D-Alanyl-D-alanine [periplasm] -> ADP [cytosol] + D-Alanyl-D-alanine [cytosol] + H+ [cytosol] + Phosphate [cytosol]

10. L-arginine transport out via proton antiport (cytoplasm to periplasm)
   L-Arginine [cytosol] + H+ [periplasm] -> H+ [cytosol] + L-Arginine [periplasm]

11. Butyrate transport via proton symport, reversible (periplasm)
   Butyrate (n-C4:0) [periplasm] + H+ [periplasm] <-> Butyrate (n-C4:0) [cytosol] + H+ [cytosol]
   Genes: WP_019624640.1

12. Butyrate transport via sodium symport (periplasm)
   Butyrate (n-C4:0) [periplasm] + Sodium [periplasm] -> Butyrate (n-C4:0) [cytosol] + Sodium [cytosol]
   Genes: WP_019624640.1

13. Calcium transport via ABC system (periplasm), EC 3.6.3.8
   ATP [cytosol] + H2O [cytosol] + Calcium [periplasm] -> ADP [cytosol] + Calcium [cytosol] + H+ [cytosol] + Phosphate [cytosol]
   Genes: WP_019623690.1

14. Cadmium (Cd+2) transport out via proton antiport (periplasm)
   Cadmium [cytosol] + H+ [periplasm] + Potassium [periplasm] -> H+ [cytosol] + Potassium [cytosol] + Cadmium [periplasm]
   Genes: WP_019624085.1 and WP_019624162.1 and WP_019624163.1 and WP_026340342.1

15. Choline transport via proton symport (periplasm)
   Choline [periplasm] + H+ [periplasm] -> Choline [cytosol] + H+ [cytosol]
   Genes: WP_019623825.1 or WP_019624717.1

16. CO2 transporter via diffusion (periplasm)
   CO2 [periplasm] <-> CO2 [cytosol]
   Genes: none (spontaneous)

17. Cobalt transport out via proton antiporter (periplasm)
   Co2+ [cytosol] + H+ [periplasm] + Potassium [periplasm] -> H+ [cytosol] + Potassium [cytosol] + Co2+ [periplasm]
   Genes: WP_019624085.1 and WP_019624162.1 and WP_019624163.1 and WP_026340342.1

18. L-cysteine export via ABC system (cytoplasm to periplasm), EC 3.6.3.21
   ATP [cytosol] + L-Cysteine [cytosol] + H2O [cytosol] -> ADP [cytosol] + H+ [cytosol] + Phosphate [cytosol] + L-Cysteine [periplasm]
   Genes: WP_019623518.1 and WP_026340309.1

19. D-alanine transport in via proton symport (periplasm)
   D-Alanine [periplasm] + H+ [periplasm] -> D-Alanine [cytosol] + H+ [cytosol]

20. Fatty-acid--CoA ligase (isobutanoate transport via vectoral Co-A coupling)
   ATP [cytosol] + Coenzyme A [cytosol] + H+ [periplasm] + Isobutyrate [periplasm] -> AMP [cytosol] + H+ [cytosol] + Diphosphate [cytosol] + Isobutyryl-CoA [cytosol]
   Genes: WP_018863386.1

21. Fatty-acid--CoA ligase (butanoate transport via vectoral Co-A coupling)
   ATP [cytosol] + Coenzyme A [cytosol] + Butyrate (n-C4:0) [periplasm] + H+ [periplasm] -> AMP [cytosol] + Butanoyl-CoA [cytosol] + H+ [cytosol] + Diphosphate [cytosol]
   Genes: WP_018863386.1

22. Fatty-acid--CoA ligase (isovalerate transport via vectoral Co-A coupling)
   ATP [cytosol] + Coenzyme A [cytosol] + H+ [periplasm] + 3-Methylbutanoic acid [periplasm] -> AMP [cytosol] + H+ [cytosol] + Diphosphate [cytosol] + Isovaleryl-CoA [cytosol]
   Genes: WP_018863386.1

23. Iron(II) transport out via antiport (periplasm)
   Fe2+ [cytosol] + H+ [periplasm] + Potassium [periplasm] -> H+ [cytosol] + Potassium [cytosol] + Fe2+ [periplasm]
   Genes: WP_019624085.1 and WP_019624162.1 and WP_019624163.1 and WP_026340342.1

24. Enterochelin transport (secretion)
   Enterochelin [cytosol] + H+ [periplasm] -> H+ [cytosol] + Enterochelin [periplasm]

25. Formate transport via diffusion (cytoplasm to periplasm)
   Formate [cytosol] -> Formate [periplasm]

26. D-gluconate transport via proton symport, reversible (periplasm)
   D-Gluconate [periplasm] + H+ [periplasm] <-> D-Gluconate [cytosol] + H+ [cytosol]
   Genes: WP_019624458.1

27. D-glucuronate transport via proton symport, reversible (periplasm)
   D-Glucuronate [periplasm] + H+ [periplasm] <-> D-Glucuronate [cytosol] + H+ [cytosol]

28. Glycerol-3-phosphate : phosphate antiporter (periplasm)
   Phosphate [cytosol] + Glycerol 3-phosphate [periplasm] -> Glycerol 3-phosphate [cytosol] + Phosphate [periplasm]

29. Glycerol transport via channel (periplasm)
   Glycerol [cytosol] <-> Glycerol [periplasm]
   Genes: none (spontaneous)

30. Glutathione export via ABC system (cytoplasm to periplasm)
   ATP [cytosol] + Reduced glutathione [cytosol] + H2O [cytosol] -> ADP [cytosol] + H+ [cytosol] + Phosphate [cytosol] + Reduced glutathione [periplasm]
   Genes: WP_019623518.1 and WP_026340309.1

31. H2O transport via diffusion (periplasm)
   H2O [periplasm] <-> H2O [cytosol]
   Genes: none (spontaneous)

32. KDO(2)-lipid IV A transport via ABC system (periplasm)
   ATP [cytosol] + H2O [cytosol] + KDO(2)-lipid IV(A) [cytosol] -> ADP [cytosol] + H+ [cytosol] + Phosphate [cytosol] + KDO(2)-lipid IV(A) [periplasm]
   Genes: WP_019623525.1 or WP_019624891.1

33. Methanol reversible transport via diffusion (periplasm)
   Methanol [periplasm] <-> Methanol [cytosol]
   Genes: none (spontaneous)

34. Nickel transport out via antiport (periplasm)
   Nickel [cytosol] + H+ [periplasm] + Potassium [periplasm] -> H+ [cytosol] + Potassium [cytosol] + Nickel [periplasm]
   Genes: WP_019624085.1 and WP_019624162.1 and WP_019624163.1 and WP_026340342.1

35. Nitrate transport via ABC system (periplasm), EC 3.6.3.26
   ATP [cytosol] + H2O [cytosol] + Nitrate [periplasm] -> ADP [cytosol] + H+ [cytosol] + Nitrate [cytosol] + Phosphate [cytosol]
   Genes: WP_019623613.1 and WP_019623615.1

36. Phosphatidate transport via ABC system (n-C12:0, periplasm)
   ATP [cytosol] + H2O [cytosol] + 1,2-didodecanoyl-sn-glycerol 3-phosphate [cytosol] -> ADP [cytosol] + H+ [cytosol] + Phosphate [cytosol] + 1,2-didodecanoyl-sn-glycerol 3-phosphate [periplasm]
   Genes: WP_019623525.1 or WP_019624891.1

37. Phosphatidate transport via ABC system (n-C14:0, periplasm)
   ATP [cytosol] + H2O [cytosol] + 1,2-ditetradecanoyl-sn-glycerol 3-phosphate [cytosol] -> ADP [cytosol] + H+ [cytosol] + Phosphate [cytosol] + 1,2-ditetradecanoyl-sn-glycerol 3-phosphate [periplasm]
   Genes: WP_019623525.1 or WP_019624891.1

38. Phosphatidate transport via ABC system (n-C14:1, periplasm)
   ATP [cytosol] + H2O [cytosol] + 1,2-ditetradec-7-enoyl-sn-glycerol 3-phosphate [cytosol] -> ADP [cytosol] + H+ [cytosol] + Phosphate [cytosol] + 1,2-ditetradec-7-enoyl-sn-glycerol 3-phosphate [periplasm]
   Genes: WP_019623525.1 or WP_019624891.1

39. Phosphatidate transport via ABC system (n-C16:0, periplasm)
   ATP [cytosol] + H2O [cytosol] + 1,2-dihexadecanoyl-sn-glycerol 3-phosphate [cytosol] -> ADP [cytosol] + H+ [cytosol] + Phosphate [cytosol] + 1,2-dihexadecanoyl-sn-glycerol 3-phosphate [periplasm]
   Genes: WP_019623525.1 or WP_019624891.1

40. Phosphatidate transport via ABC system (n-C16:1, periplasm)
   ATP [cytosol] + H2O [cytosol] + 1,2-dihexadec-9-enoyl-sn-glycerol 3-phosphate [cytosol] -> ADP [cytosol] + H+ [cytosol] + Phosphate [cytosol] + 1,2-dihexadec-9-enoyl-sn-glycerol 3-phosphate [periplasm]
   Genes: WP_019623525.1 or WP_019624891.1

41. Phosphatidate transport via ABC system (n-C18:0, periplasm)
   ATP [cytosol] + H2O [cytosol] + 1,2-dioctadecanoyl-sn-glycerol 3-phosphate [cytosol] -> ADP [cytosol] + H+ [cytosol] + Phosphate [cytosol] + 1,2-dioctadecanoyl-sn-glycerol 3-phosphate [periplasm]
   Genes: WP_019623525.1 or WP_019624891.1

42. Phosphatidate transport via ABC system (n-C18:1, periplasm)
   ATP [cytosol] + H2O [cytosol] + 1,2-dioctadec-11-enoyl-sn-glycerol 3-phosphate [cytosol] -> ADP [cytosol] + H+ [cytosol] + Phosphate [cytosol] + 1,2-dioctadec-11-enoyl-sn-glycerol 3-phosphate [periplasm]
   Genes: WP_019623525.1 or WP_019624891.1

43. Phosphatidylethanolamine transport via ABC system (n-C12:0, periplasm)
   ATP [cytosol] + H2O [cytosol] + Phosphatidylethanolamine (didodecanoyl, n-C12:0) [cytosol] -> ADP [cytosol] + H+ [cytosol] + Phosphate [cytosol] + Phosphatidylethanolamine (didodecanoyl, n-C12:0) [periplasm]
   Genes: WP_019623525.1 or WP_019624185.1 or WP_019624891.1

44. Phosphatidylethanolamine transport via ABC system (n-C14:0, periplasm)
   ATP [cytosol] + H2O [cytosol] + Phosphatidylethanolamine (ditetradecanoyl, n-C14:0) [cytosol] -> ADP [cytosol] + H+ [cytosol] + Phosphate [cytosol] + Phosphatidylethanolamine (ditetradecanoyl, n-C14:0) [periplasm]
   Genes: WP_019623525.1 or WP_019624891.1

45. Phosphatidylethanolamine transport via ABC system (n-C14:1, periplasm)
   ATP [cytosol] + H2O [cytosol] + Phosphatidylethanolamine (ditetradec-7-enoyl, n-C14:1) [cytosol] -> ADP [cytosol] + H+ [cytosol] + Phosphate [cytosol] + Phosphatidylethanolamine (ditetradec-7-enoyl, n-C14:1) [periplasm]
   Genes: WP_019623525.1 or WP_019624891.1

46. Phosphatidylethanolamine transport via ABC system (n-C16:0, periplasm)
   ATP [cytosol] + H2O [cytosol] + Phosphatidylethanolamine (dihexadecanoyl, n-C16:0) [cytosol] -> ADP [cytosol] + H+ [cytosol] + Phosphate [cytosol] + Phosphatidylethanolamine (dihexadecanoyl, n-C16:0) [periplasm]
   Genes: WP_019623525.1 or WP_019624185.1 or WP_019624891.1

47. Phosphatidylethanolamine transport via ABC system (n-C16:1, periplasm)
   ATP [cytosol] + H2O [cytosol] + Phosphatidylethanolamine (dihexadec-9enoyl, n-C16:1) [cytosol] -> ADP [cytosol] + H+ [cytosol] + Phosphate [cytosol] + Phosphatidylethanolamine (dihexadec-9enoyl, n-C16:1) [periplasm]
   Genes: WP_019623525.1 or WP_019624185.1 or WP_019624891.1

48. Phosphatidylethanolamine transport via ABC system (n-C18:0, periplasm)
   ATP [cytosol] + H2O [cytosol] + Phosphatidylethanolamine (dioctadecanoyl, n-C18:0) [cytosol] -> ADP [cytosol] + H+ [cytosol] + Phosphate [cytosol] + Phosphatidylethanolamine (dioctadecanoyl, n-C18:0) [periplasm]
   Genes: WP_019623525.1 or WP_019624185.1 or WP_019624891.1

49. Phosphatidylethanolamine transport via ABC system (n-C18:1, periplasm)
   ATP [cytosol] + H2O [cytosol] + Phosphatidylethanolamine (dioctadec-11-enoyl, n-C18:1) [cytosol] -> ADP [cytosol] + H+ [cytosol] + Phosphate [cytosol] + Phosphatidylethanolamine (dioctadec-11-enoyl, n-C18:1) [periplasm]
   Genes: WP_019623525.1 or WP_019624185.1 or WP_019624891.1

50. Phosphatidylglycerol transport via ABC system (n-C12:0, periplasm)
   ATP [cytosol] + H2O [cytosol] + Phosphatidylglycerol (didodecanoyl, n-C12:0) [cytosol] -> ADP [cytosol] + H+ [cytosol] + Phosphate [cytosol] + Phosphatidylglycerol (didodecanoyl, n-C12:0) [periplasm]
   Genes: WP_019623525.1 or WP_019624891.1

51. Phosphatidylglycerol transport via ABC system (n-C14:0, periplasm)
   ATP [cytosol] + H2O [cytosol] + Phosphatidylglycerol (ditetradecanoyl, n-C14:0) [cytosol] -> ADP [cytosol] + H+ [cytosol] + Phosphate [cytosol] + Phosphatidylglycerol (ditetradecanoyl, n-C14:0) [periplasm]
   Genes: WP_019623525.1 or WP_019624891.1

52. Phosphatidylglycerol transport via ABC system (n-C14:1, periplasm)
   ATP [cytosol] + H2O [cytosol] + Phosphatidylglycerol (ditetradec-7-enoyl, n-C14:1) [cytosol] -> ADP [cytosol] + H+ [cytosol] + Phosphate [cytosol] + Phosphatidylglycerol (ditetradec-7-enoyl, n-C14:1) [periplasm]
   Genes: WP_019623525.1 or WP_019624891.1

53. Phosphatidylglycerol transport via ABC system (n-C16:0, periplasm)
   ATP [cytosol] + H2O [cytosol] + Phosphatidylglycerol (dihexadecanoyl, n-C16:0) [cytosol] -> ADP [cytosol] + H+ [cytosol] + Phosphate [cytosol] + Phosphatidylglycerol (dihexadecanoyl, n-C16:0) [periplasm]
   Genes: WP_019623525.1 or WP_019624891.1

54. Phosphatidylglycerol transport via ABC system (n-C16:1, periplasm)
   ATP [cytosol] + H2O [cytosol] + Phosphatidylglycerol (dihexadec-9-enoyl, n-C16:1) [cytosol] -> ADP [cytosol] + H+ [cytosol] + Phosphate [cytosol] + Phosphatidylglycerol (dihexadec-9-enoyl, n-C16:1) [periplasm]
   Genes: WP_019623525.1 or WP_019624891.1

55. Phosphatidylglycerol transport via ABC system (n-C18:0, periplasm)
   ATP [cytosol] + H2O [cytosol] + Phosphatidylglycerol (dioctadecanoyl, n-C18:0) [cytosol] -> ADP [cytosol] + H+ [cytosol] + Phosphate [cytosol] + Phosphatidylglycerol (dioctadecanoyl, n-C18:0) [periplasm]
   Genes: WP_019623525.1 or WP_019624891.1

56. Phosphatidylglycerol transport via ABC system (n-C18:1, periplasm)
   ATP [cytosol] + H2O [cytosol] + Phosphatidylglycerol (dioctadec-11-enoyl, n-C18:1) [cytosol] -> ADP [cytosol] + H+ [cytosol] + Phosphate [cytosol] + Phosphatidylglycerol (dioctadec-11-enoyl, n-C18:1) [periplasm]
   Genes: WP_019623525.1 or WP_019624891.1

57. Phosphatidylglycerophosphate transport via ABC system (n-C12:0, periplasm)
   ATP [cytosol] + H2O [cytosol] + Phosphatidylglycerophosphate (didodecanoyl, n-C12:0) [cytosol] -> ADP [cytosol] + H+ [cytosol] + Phosphate [cytosol] + Phosphatidylglycerophosphate (didodecanoyl, n-C12:0) [periplasm]
   Genes: WP_019623525.1 or WP_019624185.1 or WP_019624891.1

58. Phosphatidylglycerophosphate transport via ABC system (n-C14:0, periplasm)
   ATP [cytosol] + H2O [cytosol] + Phosphatidylglycerophosphate (ditetradecanoyl, n-C14:0) [cytosol] -> ADP [cytosol] + H+ [cytosol] + Phosphate [cytosol] + Phosphatidylglycerophosphate (ditetradecanoyl, n-C14:0) [periplasm]
   Genes: WP_019623525.1 or WP_019624891.1

59. Phosphatidylglycerophosphate transport via ABC system (n-C14:1, periplasm)
   ATP [cytosol] + H2O [cytosol] + Phosphatidylglycerophosphate (ditetradec-7-enoyl, n-C14:1) [cytosol] -> ADP [cytosol] + H+ [cytosol] + Phosphate [cytosol] + Phosphatidylglycerophosphate (ditetradec-7-enoyl, n-C14:1) [periplasm]
   Genes: WP_019623525.1 or WP_019624891.1

60. Phosphatidylglycerophosphate transport via ABC system (n-C16:0, periplasm)
   ATP [cytosol] + H2O [cytosol] + Phosphatidylglycerophosphate (dihexadecanoyl, n-C16:0) [cytosol] -> ADP [cytosol] + H+ [cytosol] + Phosphate [cytosol] + Phosphatidylglycerophosphate (dihexadecanoyl, n-C16:0) [periplasm]
   Genes: WP_019623525.1 or WP_019624185.1 or WP_019624891.1

61. Phosphatidylglycerophosphate transport via ABC system (n-C16:1, periplasm)
   ATP [cytosol] + H2O [cytosol] + Phosphatidylglycerophosphate (dihexadec-9-enoyl, n-C16:1) [cytosol] -> ADP [cytosol] + H+ [cytosol] + Phosphate [cytosol] + Phosphatidylglycerophosphate (dihexadec-9-enoyl, n-C16:1) [periplasm]
   Genes: WP_019623525.1 or WP_019624185.1 or WP_019624891.1

62. Phosphatidylglycerophosphate transport via ABC system (n-C18:0, periplasm)
   ATP [cytosol] + H2O [cytosol] + Phosphatidylglycerophosphate (dioctadecanoyl, n-C18:0) [cytosol] -> ADP [cytosol] + H+ [cytosol] + Phosphate [cytosol] + Phosphatidylglycerophosphate (dioctadecanoyl, n-C18:0) [periplasm]
   Genes: WP_019623525.1 or WP_019624185.1 or WP_019624891.1

63. Phosphatidylglycerophosphate transport via ABC system (n-C18:1, periplasm)
   ATP [cytosol] + H2O [cytosol] + Phosphatidylglycerophosphate (dioctadec-11-enoyl, n-C18:1) [cytosol] -> ADP [cytosol] + H+ [cytosol] + Phosphate [cytosol] + Phosphatidylglycerophosphate (dioctadec-11-enoyl, n-C18:1) [periplasm]
   Genes: WP_019623525.1 or WP_019624185.1 or WP_019624891.1

64. Phosphate transport in via three Na+ symporter (periplasm)
   3 Sodium [periplasm] + Phosphate [periplasm] -> 3 Sodium [cytosol] + Phosphate [cytosol]
   Genes: WP_019623568.1

65. Inorganic diphosphatase (one proton translocation) (periplasm), EC 3.6.1.1
   H2O [cytosol] + Diphosphate [cytosol] -> 2 Phosphate [cytosol] + H+ [periplasm]
   Genes: WP_026340366.1

66. H+/Propionate symporter (periplasm)
   H+ [periplasm] + Propionate (n-C3:0) [periplasm] -> H+ [cytosol] + Propionate (n-C3:0) [cytosol]
   Genes: WP_019624640.1

67. Na+/Propionate symporter (periplasm)
   Sodium [periplasm] + Propionate (n-C3:0) [periplasm] -> Sodium [cytosol] + Propionate (n-C3:0) [cytosol]
   Genes: WP_019624640.1

68. 3-phenylpropionate transport via proton symport, reversible (periplasm)
   H+ [periplasm] + Phenylpropanoate [periplasm] <-> H+ [cytosol] + Phenylpropanoate [cytosol]
   Genes: WP_019624543.1

69. L-Prolinylglycine (Pro-Gly) transport via ABC system (periplasm)
   ATP [cytosol] + H2O [cytosol] + L-Prolinylglycine [periplasm] -> ADP [cytosol] + H+ [cytosol] + Phosphate [cytosol] + L-Prolinylglycine [cytosol]

70. Pyruvate reversible transport via proton symport (periplasm)
   H+ [periplasm] + Pyruvate [periplasm] <-> H+ [cytosol] + Pyruvate [cytosol]
   Genes: WP_019624640.1

71. Pyruvate transport via sodium symport
   Sodium [periplasm] + Pyruvate [periplasm] -> Sodium [cytosol] + Pyruvate [cytosol]
   Genes: WP_019624640.1

72. UHBZ1t LPAREN pp RPAREN
   H+ [periplasm] + 4-Hydroxybenzoate [periplasm] <-> 4-Hydroxybenzoate [cytosol] + H+ [cytosol]

73. Uridine transport in via proton symport (periplasm)
   H+ [periplasm] + Uridine [periplasm] <-> H+ [cytosol] + Uridine [cytosol]

74. Zinc transport out via antiport (periplasm)
   Zinc [cytosol] + H+ [periplasm] + Potassium [periplasm] -> H+ [cytosol] + Potassium [cytosol] + Zinc [periplasm]
   Genes: WP_019624085.1 and WP_019624162.1 and WP_019624163.1 and WP_026340342.1

75. Indole transport via proton symport, irreversible (periplasm)
   H+ [cytosol] + Indole [cytosol] -> H+ [periplasm] + Indole [periplasm]
   Genes: WP_019623512.1 or WP_026340359.1 or (WP_018864584.1 and WP_019623512.1) or (WP_018864584.1 and WP_019624037.1) or (WP_018863467.1 and WP_018864584.1 and WP_019623512.1)

76. Indole transport via proton symport, reversible (periplasm)
   H+ [periplasm] + Indole [periplasm] <-> H+ [cytosol] + Indole [cytosol]